# Multi-process regulation > circadian clock system > morning element regulation > repression factor (CHE)

Organism: Carpinus fangiana
Source: MapMan bin assignment (PLAZA 5.0)

Genes assigned to this bin (1):
- Cfa008766

Identifier: 27.1.5.3
Parent bin: Multi-process regulation > circadian clock system > morning element regulation
